Arginine and proline metabolism in Paraburkholderia fungorum
Subsystem of Paraburkholderia_fungorum_MAG_04_testmultiplegenomes (TheMEMOLab/SalmonMicrobialGenomeAtlas_SMGA), a genome-scale metabolic model of Paraburkholderia fungorum. It holds 39 reactions and 72 genes.
The model file names no subsystems; reactions are grouped by the subsystem or pathway that their identifiers have in BiGG, VMH, KEGG or MetaCyc, so a group may be only a fragment of its pathway.

reaction | equation | compartment | EC | gene rule | PMID
urea 1 carboxylate amidohydrolase | H2O + 3 H+ + Allophanate => 2 CO2 + 2 Ammonium | cytosol | 3.5.1.54 | (Paraburkholderia_fungorum_MAG_04__testmultiplegenomes.RAST.CDS.1846 or Paraburkholderia_fungorum_MAG_04__testmultiplegenomes.RAST.CDS.2467) or (Paraburkholderia_fungorum_MAG_04__testmultiplegenomes.RAST.CDS.3907 and Paraburkholderia_fungorum_MAG_04__testmultiplegenomes.RAST.CDS.3908) | -
L arginine carboxy lyase agmatine forming | H+ + L-Arginine => CO2 + Agmatine | cytosol | 4.1.1.19 | Paraburkholderia_fungorum_MAG_04__testmultiplegenomes.RAST.CDS.2908 | -
Agmatine amidinohydrolase | H2O + Agmatine => Urea + Putrescine | cytosol | 3.5.3.11 | Paraburkholderia_fungorum_MAG_04__testmultiplegenomes.RAST.CDS.6863 or Paraburkholderia_fungorum_MAG_04__testmultiplegenomes.RAST.CDS.4458 | -
4 Guanidinobutanoate amidinohydrolase | H2O + 4gubut <=> Urea + 4-Aminobutanoate | cytosol | 3.5.3.7 | Paraburkholderia_fungorum_MAG_04__testmultiplegenomes.RAST.CDS.2928 | -
4 Glutamylaminobutanoate amidohydrolase | H2O + Gamma-glutamyl-gamma aminobutyric acid <=> L-Glutamate + 4-Aminobutanoate | cytosol | 3.5.1.94 | Paraburkholderia_fungorum_MAG_04__testmultiplegenomes.RAST.CDS.6868 | -
ATP L glutamate 5 phosphotransferase | ATP + L-Glutamate => ADP + L-Glutamate 5-phosphate | cytosol | 2.7.2.11 | Paraburkholderia_fungorum_MAG_04__testmultiplegenomes.RAST.CDS.585 | -
L glutamate 5 semialdehyde NADP plus 5 oxidoreductase phosphorylating | H+ + Nicotinamide adenine dinucleotide phosphate - reduced + L-Glutamate 5-phosphate => Phosphate + Nicotinamide adenine dinucleotide phosphate + L-Glutamate 5-semialdehyde | cytosol | 1.2.1.41 | Paraburkholderia_fungorum_MAG_04__testmultiplegenomes.RAST.CDS.5996 | -
L Glutamate 5 semialdehyde NAD plus oxidoreductase | H2O + Nicotinamide adenine dinucleotide + L-Glutamate 5-semialdehyde => 2 H+ + Nicotinamide adenine dinucleotide - reduced + L-Glutamate | cytosol | 1.2.1.88, 1.5.1.12 | Paraburkholderia_fungorum_MAG_04__testmultiplegenomes.RAST.CDS.3786 | -
acetyl CoA L glutamate N acetyltransferase | L-Glutamate + Acetyl-CoA => H+ + Coenzyme A + N-Acetyl-L-glutamate | cytosol | 2.3.1.1 | (Paraburkholderia_fungorum_MAG_04__testmultiplegenomes.RAST.CDS.2273 or Paraburkholderia_fungorum_MAG_04__testmultiplegenomes.RAST.CDS.571) or (Paraburkholderia_fungorum_MAG_04__testmultiplegenomes.RAST.CDS.4515 or Paraburkholderia_fungorum_MAG_04__testmultiplegenomes.RAST.CDS.7172 or Paraburkholderia_fungorum_MAG_04__testmultiplegenomes.RAST.CDS.2596 or Paraburkholderia_fungorum_MAG_04__testmultiplegenomes.RAST.CDS.1844 or Paraburkholderia_fungorum_MAG_04__testmultiplegenomes.RAST.CDS.8274 or Paraburkholderia_fungorum_MAG_04__testmultiplegenomes.RAST.CDS.8062 or Paraburkholderia_fungorum_MAG_04__testmultiplegenomes.RAST.CDS.7492 or Paraburkholderia_fungorum_MAG_04__testmultiplegenomes.RAST.CDS.4024) or Paraburkholderia_fungorum_MAG_04__testmultiplegenomes.RAST.CDS.8299 | -
N2 Acetyl L ornithine L glutamate N acetyltransferase | L-Glutamate + N2-Acetyl-L-ornithine <=> N-Acetyl-L-glutamate + Ornithine | cytosol | 2.3.1.35 | Paraburkholderia_fungorum_MAG_04__testmultiplegenomes.RAST.CDS.571 | -
ATP N acetyl L glutamate 5 phosphotransferase | ATP + N-Acetyl-L-glutamate <=> ADP + N-Acetyl-L-glutamyl 5-phosphate | cytosol | 2.7.2.8 | Paraburkholderia_fungorum_MAG_04__testmultiplegenomes.RAST.CDS.368 | -
N acetyl L glutamate 5 semialdehyde NADP plus 5 oxidoreductase phosphrylating | H+ + Nicotinamide adenine dinucleotide phosphate - reduced + N-Acetyl-L-glutamyl 5-phosphate => Phosphate + Nicotinamide adenine dinucleotide phosphate + N-Acetyl-L-glutamate 5-semialdehyde | cytosol | 1.2.1.38 | Paraburkholderia_fungorum_MAG_04__testmultiplegenomes.RAST.CDS.5114 or Paraburkholderia_fungorum_MAG_04__testmultiplegenomes.RAST.CDS.4547 | -
N2 Acetyl L ornithine 2 oxoglutarate aminotransferase | 2-Oxoglutarate + N2-Acetyl-L-ornithine <=> L-Glutamate + N-Acetyl-L-glutamate 5-semialdehyde | cytosol | 2.6.1.11 | Paraburkholderia_fungorum_MAG_04__testmultiplegenomes.RAST.CDS.8811 | -
N succinyl L glutamate amidohydrolase | H2O + N2-Succinyl-L-glutamate <=> L-Glutamate + Succinate | cytosol | 3.5.1.96 | Paraburkholderia_fungorum_MAG_04__testmultiplegenomes.RAST.CDS.6836 | -
N2 succinyl L ornithine 2 oxoglutarate 5 aminotransferase | 2-Oxoglutarate + N2-Succinyl-L-ornithine <=> L-Glutamate + N2-Succinyl-L-glutamate 5-semialdehyde | cytosol | 2.6.1.13, 2.6.1.81 | Paraburkholderia_fungorum_MAG_04__testmultiplegenomes.RAST.CDS.6831 | -
N succinyl L glutamate 5 semialdehyde NAD plus oxidoreductase | H2O + Nicotinamide adenine dinucleotide + N2-Succinyl-L-glutamate 5-semialdehyde => 2 H+ + Nicotinamide adenine dinucleotide - reduced + N2-Succinyl-L-glutamate | cytosol | 1.2.1.-, 1.2.1.71 | Paraburkholderia_fungorum_MAG_04__testmultiplegenomes.RAST.CDS.6834 | -
N2 Acetyl L ornithine amidohydrolase | H2O + N2-Acetyl-L-ornithine <=> Acetate + Ornithine | cytosol | 3.5.1.14, 3.5.1.16 | Paraburkholderia_fungorum_MAG_04__testmultiplegenomes.RAST.CDS.8192 | -
N acetyl L citrulline amidohydrolase | H2O + Naccitr_L <=> Acetate + L-Citrulline | cytosol | 3.5.1.16 | Paraburkholderia_fungorum_MAG_04__testmultiplegenomes.RAST.CDS.8192 | -
L ornithine carboxy lyase putrescine forming | H+ + Ornithine => CO2 + Putrescine | cytosol | 4.1.1.17 | Paraburkholderia_fungorum_MAG_04__testmultiplegenomes.RAST.CDS.2908 | -
L ornithine ammonia lyase cyclizing L proline forming | Ornithine => Ammonium + L-Proline | cytosol | 4.3.1.12 | Paraburkholderia_fungorum_MAG_04__testmultiplegenomes.RAST.CDS.7207 or Paraburkholderia_fungorum_MAG_04__testmultiplegenomes.RAST.CDS.4988 or Paraburkholderia_fungorum_MAG_04__testmultiplegenomes.RAST.CDS.1687 | -
L Proline NAD plus 5 oxidoreductase | Nicotinamide adenine dinucleotide + L-Proline <=> 2 H+ + Nicotinamide adenine dinucleotide - reduced + 1-Pyrroline-5-carboxylate | cytosol | 1.5.1.2 | Paraburkholderia_fungorum_MAG_04__testmultiplegenomes.RAST.CDS.1078 | -
L Proline NADP plus 5 oxidoreductase | Nicotinamide adenine dinucleotide phosphate + L-Proline <=> 2 H+ + Nicotinamide adenine dinucleotide phosphate - reduced + 1-Pyrroline-5-carboxylate | cytosol | 1.5.1.2 | Paraburkholderia_fungorum_MAG_04__testmultiplegenomes.RAST.CDS.1078 | -
Proline dehydrogenase | Flavin adenine dinucleotide oxidized + L-Proline <=> Flavin adenine dinucleotide reduced + 1-Pyrroline-5-carboxylate | cytosol | 1.5.99.8 | Paraburkholderia_fungorum_MAG_04__testmultiplegenomes.RAST.CDS.8235 or (Paraburkholderia_fungorum_MAG_04__testmultiplegenomes.RAST.CDS.3550 or Paraburkholderia_fungorum_MAG_04__testmultiplegenomes.RAST.CDS.3786) | -
L Proline 2 oxoglutarate oxygen oxidoreductase 4 hydroxylating | O2 + 2-Oxoglutarate + L-Proline => CO2 + Succinate + Trans 4 Hydroxy L proline | cytosol | 1.14.11.2, 1.14.11.57 | Paraburkholderia_fungorum_MAG_04__testmultiplegenomes.RAST.CDS.1028 or Paraburkholderia_fungorum_MAG_04__testmultiplegenomes.RAST.CDS.8147 | -
trans 4 Hydroxy L proline 2 epimerase | Trans 4 Hydroxy L proline <=> 4hpro_D | cytosol | 5.1.1.8 | Paraburkholderia_fungorum_MAG_04__testmultiplegenomes.RAST.CDS.327 | -
cis 4 Hydroxy D proline oxygen oxidoreductase deaminating | O2 + 4hpro_D => H+ + Hydrogen peroxide + 1p4h2cbxl | cytosol | 1.4.3.3 | Paraburkholderia_fungorum_MAG_04__testmultiplegenomes.RAST.CDS.328 | -
Carbamoyl phosphate L ornithine carbamoyltransferase | Carbamoyl phosphate + Ornithine => H+ + Phosphate + L-Citrulline | cytosol | 2.1.3.3 | Paraburkholderia_fungorum_MAG_04__testmultiplegenomes.RAST.CDS.8731 | -
R03314 | L-Glutamate 5-semialdehyde => H2O + H+ + 1-Pyrroline-5-carboxylate | cytosol | - | unknown gene | -
succinyl CoA L arginine N2 succinyltransferase | Succinyl-CoA + L-Arginine => H+ + Coenzyme A + N2-Succinyl-L-arginine | cytosol | 2.3.1.109 | Paraburkholderia_fungorum_MAG_04__testmultiplegenomes.RAST.CDS.6832 or Paraburkholderia_fungorum_MAG_04__testmultiplegenomes.RAST.CDS.6833 | -
N2 succinyl L arginine iminohydrolase decarboxylating | 2 H2O + 2 H+ + N2-Succinyl-L-arginine => CO2 + 2 Ammonium + N2-Succinyl-L-ornithine | cytosol | 2.6.1.69, 3.5.3.23 | Paraburkholderia_fungorum_MAG_04__testmultiplegenomes.RAST.CDS.6835 | -
N Carbamoylputrescine amidohydrolase | H2O + 2 H+ + ncptrc => CO2 + Ammonium + Putrescine | cytosol | 3.5.1.53 | Paraburkholderia_fungorum_MAG_04__testmultiplegenomes.RAST.CDS.2518 | -
4 Aminobutyraldehyde NAD plus oxidoreductase | H2O + Nicotinamide adenine dinucleotide phosphate + 4-Aminobutanal => 2 H+ + Nicotinamide adenine dinucleotide phosphate - reduced + 4-Aminobutanoate | cytosol | 1.2.1.3 | Paraburkholderia_fungorum_MAG_04__testmultiplegenomes.RAST.CDS.6636 or Paraburkholderia_fungorum_MAG_04__testmultiplegenomes.RAST.CDS.8341 or Paraburkholderia_fungorum_MAG_04__testmultiplegenomes.RAST.CDS.9377 or Paraburkholderia_fungorum_MAG_04__testmultiplegenomes.RAST.CDS.2532 or Paraburkholderia_fungorum_MAG_04__testmultiplegenomes.RAST.CDS.5446 or Paraburkholderia_fungorum_MAG_04__testmultiplegenomes.RAST.CDS.2964 or Paraburkholderia_fungorum_MAG_04__testmultiplegenomes.RAST.CDS.6506 or Paraburkholderia_fungorum_MAG_04__testmultiplegenomes.RAST.CDS.1396 or Paraburkholderia_fungorum_MAG_04__testmultiplegenomes.RAST.CDS.2674 or Paraburkholderia_fungorum_MAG_04__testmultiplegenomes.RAST.CDS.4758 or Paraburkholderia_fungorum_MAG_04__testmultiplegenomes.RAST.CDS.6901 or Paraburkholderia_fungorum_MAG_04__testmultiplegenomes.RAST.CDS.6962 or Paraburkholderia_fungorum_MAG_04__testmultiplegenomes.RAST.CDS.8230 or Paraburkholderia_fungorum_MAG_04__testmultiplegenomes.RAST.CDS.8610 or Paraburkholderia_fungorum_MAG_04__testmultiplegenomes.RAST.CDS.5557 or Paraburkholderia_fungorum_MAG_04__testmultiplegenomes.RAST.CDS.8922 or Paraburkholderia_fungorum_MAG_04__testmultiplegenomes.RAST.CDS.3885 or Paraburkholderia_fungorum_MAG_04__testmultiplegenomes.RAST.CDS.6695 or Paraburkholderia_fungorum_MAG_04__testmultiplegenomes.RAST.CDS.4759 or Paraburkholderia_fungorum_MAG_04__testmultiplegenomes.RAST.CDS.8595 | -
1 Pyrroline 4 hydroxy 2 carboxylate aminohydrolase decyclizing | Ammonium + 2 5 Dioxopentanoate => H2O + H+ + 1p4h2cbxl | cytosol | 3.5.4.22 | Paraburkholderia_fungorum_MAG_04__testmultiplegenomes.RAST.CDS.326 | -
4 aminobutanal NAD plus 1 oxidoreductase | H2O + Nicotinamide adenine dinucleotide + 4-Aminobutanal => 2 H+ + Nicotinamide adenine dinucleotide - reduced + 4-Aminobutanoate | cytosol | 1.2.1.-, 1.2.1.19, 1.2.1.3 | Paraburkholderia_fungorum_MAG_04__testmultiplegenomes.RAST.CDS.2532 or Paraburkholderia_fungorum_MAG_04__testmultiplegenomes.RAST.CDS.5446 or Paraburkholderia_fungorum_MAG_04__testmultiplegenomes.RAST.CDS.2964 or Paraburkholderia_fungorum_MAG_04__testmultiplegenomes.RAST.CDS.1396 or Paraburkholderia_fungorum_MAG_04__testmultiplegenomes.RAST.CDS.6506 or Paraburkholderia_fungorum_MAG_04__testmultiplegenomes.RAST.CDS.2674 or Paraburkholderia_fungorum_MAG_04__testmultiplegenomes.RAST.CDS.6636 or Paraburkholderia_fungorum_MAG_04__testmultiplegenomes.RAST.CDS.8341 or Paraburkholderia_fungorum_MAG_04__testmultiplegenomes.RAST.CDS.9377 or Paraburkholderia_fungorum_MAG_04__testmultiplegenomes.RAST.CDS.6695 or Paraburkholderia_fungorum_MAG_04__testmultiplegenomes.RAST.CDS.3885 or Paraburkholderia_fungorum_MAG_04__testmultiplegenomes.RAST.CDS.4759 or Paraburkholderia_fungorum_MAG_04__testmultiplegenomes.RAST.CDS.8595 or Paraburkholderia_fungorum_MAG_04__testmultiplegenomes.RAST.CDS.6901 or Paraburkholderia_fungorum_MAG_04__testmultiplegenomes.RAST.CDS.4758 or Paraburkholderia_fungorum_MAG_04__testmultiplegenomes.RAST.CDS.6962 or Paraburkholderia_fungorum_MAG_04__testmultiplegenomes.RAST.CDS.8230 or Paraburkholderia_fungorum_MAG_04__testmultiplegenomes.RAST.CDS.8610 or Paraburkholderia_fungorum_MAG_04__testmultiplegenomes.RAST.CDS.5557 or Paraburkholderia_fungorum_MAG_04__testmultiplegenomes.RAST.CDS.8922 | -
D Proline oxygen oxidoreductase | O2 + D-Proline => H+ + Hydrogen peroxide + 1-Pyrroline-2-carboxylate | cytosol | 1.4.3.3 | Paraburkholderia_fungorum_MAG_04__testmultiplegenomes.RAST.CDS.328 | -
Creatinine iminohydrolase | H2O + H+ + Creatinine <=> Ammonium + methhydntn | cytosol | 3.5.4.1, 3.5.4.21 | Paraburkholderia_fungorum_MAG_04__testmultiplegenomes.RAST.CDS.2290 or Paraburkholderia_fungorum_MAG_04__testmultiplegenomes.RAST.CDS.2256 | -
4 Guanidinobutanamide amidohydrolase | H2O + 4 Guanidinobutanamide => Ammonium + 4gubut | cytosol | 3.5.1.4 | Paraburkholderia_fungorum_MAG_04__testmultiplegenomes.RAST.CDS.658 or Paraburkholderia_fungorum_MAG_04__testmultiplegenomes.RAST.CDS.6930 | -
R07417 | H2O + Nicotinamide adenine dinucleotide + Gamma-glutamyl-gamma-butyraldehyde => 2 H+ + Nicotinamide adenine dinucleotide - reduced + Gamma-glutamyl-gamma aminobutyric acid | cytosol | 1.2.1.- | Paraburkholderia_fungorum_MAG_04__testmultiplegenomes.RAST.CDS.6864 | -
R07418 | H2O + Nicotinamide adenine dinucleotide phosphate + Gamma-glutamyl-gamma-butyraldehyde => 2 H+ + Nicotinamide adenine dinucleotide phosphate - reduced + Gamma-glutamyl-gamma aminobutyric acid | cytosol | 1.2.1.- | Paraburkholderia_fungorum_MAG_04__testmultiplegenomes.RAST.CDS.6864 | -